# Protein translocation > chloroplast > inner envelope Sec2 post-import insertion system > component SecA2

Organism: Calamus simplicifolius
Source: MapMan bin assignment (PLAZA 5.0)

Genes assigned to this bin (1):
- CALSI_Maker00038018

Identifier: 23.1.4.1
Parent bin: Protein translocation > chloroplast > inner envelope Sec2 post-import insertion system
